molybdopterin biosynthesis

Organism: Synechococcus sp. PCC 11901
Source: CyanoCyc_PCC11901 (gene list; steps from MetaCyc) (computationally predicted pathway/genome database)

Reactions in order:
1. S-adenosyl-L-methionine + GTP + a reduced two electron carrier => (8S)-3',8-cyclo-7,8-dihydroguanosine 5'-triphosphate + L-methionine + 5'-deoxyadenosine + an oxidized electron carrier + H+ (EC 4.1.99.22; RXN-8340)
2. (8S)-3',8-cyclo-7,8-dihydroguanosine 5'-triphosphate => cyclic pyranopterin phosphate + diphosphate (EC 4.6.1.17; RXN-17809)
3. L-cysteine + a [molybdopterin synthase sulfurtransferase]-L-cysteine => L-alanine + a [molybdopterin synthase sulfurtransferase]-S-sulfanyl-L-cysteine (EC 2.8.1.7; RXN-22698)
4. a small subunit of molybdopterin synthase + ATP + H+ => a carboxy-adenylated [small subunit of molybdopterin synthase] + diphosphate (EC 2.7.7.80; RXN-11361)
5. a carboxy-adenylated [small subunit of molybdopterin synthase] + a [molybdopterin synthase sulfurtransferase]-S-sulfanyl-L-cysteine + a reduced two electron carrier => a thiocarboxylated [small subunit of molybdopterin synthase] + a [molybdopterin synthase sulfurtransferase]-L-cysteine + AMP + an oxidized electron carrier + H+ (EC 2.8.1.11; RXN-12473)
   follows step 3
6. cyclic pyranopterin phosphate + 2 thiocarboxylated [small subunit of molybdopterin synthase] + H2O => molybdopterin + 2 small subunit of molybdopterin synthase + 3 H+ (EC 2.8.1.12; RXN-8342)
   follows step 2, 1

Genes (6): FEK30_RS11000, FEK30_RS12800, FEK30_RS05895, FEK30_RS15735, FEK30_RS13495, FEK30_RS08710

Identifier: PWY-6823
Pathway class: Molybdenum-Containing Cofactor Biosynthesis
Linked pathways: molybdopterin -> molybdenum cofactor biosynthesis
Expected taxonomic range: Archaea; Bacteria; Eukaryota
References: PMID 11459846, 7890743, 10823911, 12590921, 15306815, 15504727, 16636046, 12147719, 16234918, 16784786, 9421926, 17198377, 8514782, 8514783, 1587808, 14761975, 11554796, 16669776, 9341109, 7836363

Summary (from the reference record of this pathway):
General Background

The transition element molybdenum (Mo) has been long known as an essential micronutrient across the kingdoms of plants, animals, fungi and bacteria. However, molybdate itself is catalytically inactive and, with the exception of bacterial nitrogenase, needs to be activated through complexation by a special cofactor. There are several molybdenum cofactors, including molybdopterin (MPT), guanylyl molybdenum cofactor (MGD), cytidylyl molybdenum cofactor, or others [PMID 1587808].

The chemical nature and biosynthesis of molybdenum cofactors have been investigated in detail in bacteria [PMID 7836363, 8514783, 8514782, 1587808, 14761975] and plants [PMID 16669776, 16784786, 12147719, 16234918, 9421926]. All of the different cofactors are synthesized from molybdopterin (MPT). The variability of the molybdenum cofactors found in bacteria is achieved by the attachment of GMP, AMP, IMP, or CMP to the phosphate group of MPT.

The MPT structure is conserved in all organisms and it has been demonstrated that its biosynthesis is preserved in bacteria and plants alike. It is produced from GTP via cyclic pyranopterin phosphate (precursor Z) in two steps catalyzed by cyclic pyranopterin monophosphate synthase and molybdopterin synthase [PMID 7890743].

About This Pathway

The small subunits of MPT synthases from different organisms (such as the bacterial MoaD protein) contain a double glycine motif at the C terminus. The free carboxylate group of the terminal glycine is activated by an accessory protein (MoeB in bacteria, MOCS3 in humans and Cnx5 in plants) to a carboxy-adenylate form, which is then sulfurylated by the action of two sulfurtransferase, one of which is a rhodanese, resulting in a thiocarboxylate. Each small subunit in the complex donates the sulfur atom of the thiocarboxylate to cyclic pyranopterin phosphate, resulting in formation of molybdopterin [PMID 11459846].

The insertion of Mo into molybdopterin, forming the biologically active prosthetic group, is catalyzed in eukaryotes by a multifunctional two-domain protein. The protein first activates molybdopterin to molybdopterin adenine dinucleotide [PMID 15504727, 9341109, 11554796, 12590921, 10823911] and then inserts molybdate into the cofactor in a step that involves AMP cleavage [PMID 16636046, 15504727]. In a somewhat analogous manner, in Escherichia coli the MoeA protein mediates ligation of Mo to molybdopterin while the MogA protein enhances this process in an ATP-dependent manner [PMID 17198377].

The insertion of Mo coincides with the release of copper bound to the molybdopterin dithiolate sulfur [PMID 15306815] which seems to play a more stabilizing role of MPT-AMP than being actively involved in Mo insertion [PMID 16636046].

The main differences between the prokaryotic and eukaryotic pathways are at the enzyme level. Some of the eukaryotic enzymes are fusion proteins with two functional domains, each catalyzing a different step in the pathway, while the bacterial proteins are single domain enzymes and catalyze only a single step.
